Organism: Mola mola. Proteins placed by automatic annotation (unreviewed entries).

Member: alpha-1,3-mannosyl-glycoprotein 2-beta-N-acetylglucosaminyltransferase (EC 2.4.1.101). Genes: ENSMMOG00000012130.1 (A0A3Q3WFB4), ENSMMOG00000016625.1 (A0A3Q3WU70)
  N(4)-(alpha-D-Man-(1->3)-[alpha-D-Man-(1->3)-[alpha-D-Man-(1->6)]-alpha-D-Man-(1->6)]-beta-D-Man-(1->4)-beta-D-GlcNAc-(1->4)-beta-D-GlcNAc)-L-asparaginyl-[protein] (N-glucan mannose isomer 5A1,2) + UDP-N-acetyl-alpha-D-glucosamine = N(4)-{beta-D-GlcNAc-(1->2)-alpha-D-Man-(1->3)-[alpha-D-Man-(1->3)-[alpha-D-Man-(1->6)]-alpha-D-Man-(1->6)]-beta-D-Man-(1->4)-beta-D-GlcNAc-(1->4)-beta-D-GlcNAc}-L-asparaginyl-[protein] + UDP + H(+) [RHEA:11456]
Member: glycoprotein 6-alpha-L-fucosyltransferase (EC 2.4.1.68). Genes: ENSMMOG00000015572.1 (A0A3Q3X5C2)
  N(4)-{beta-D-GlcNAc-(1->2)-alpha-D-Man-(1->3)-[beta-D-GlcNAc-(1->2)-alpha-D-Man-(1->6)]-beta-D-Man-(1->4)-beta-D-GlcNAc-(1->4)-beta-D-GlcNAc}-L-asparaginyl-[protein] + GDP-beta-L-fucose = an N(4)-{beta-D-GlcNAc-(1->2)-alpha-D-Man-(1->3)-[beta-D-GlcNAc-(1->2)-alpha-D-Man-(1->6)]-beta-D-Man-(1->4)-beta-D-GlcNAc-(1->4)-[alpha-L-Fuc-(1->6)]-beta-D-GlcNAc}-L-asparaginyl-[protein] + GDP + H(+) [RHEA:12985]
Member: UDP-N-acetylglucosamine--dolichyl-phosphate N-acetylglucosaminephosphotransferase (EC 2.7.8.15). Genes: ENSMMOG00000016615.1 (A0A3Q3WU63)
  a di-trans,poly-cis-dolichyl phosphate + UDP-N-acetyl-alpha-D-glucosamine = an N-acetyl-alpha-D-glucosaminyl-diphospho-di-trans,poly-cis-dolichol + UMP [RHEA:13289]
Member: dolichyldiphosphatase (EC 3.6.1.43). Genes: ENSMMOG00000004577.1 (A0A3Q3VW75)
  a di-trans,poly-cis-dolichyl diphosphate + H2O = a di-trans,poly-cis-dolichyl phosphate + phosphate + H(+) [RHEA:14385]
Member: xylosylprotein 4-beta-galactosyltransferase (EC 2.4.1.133). Genes: ENSMMOG00000004264.1 (A0A3Q3VSH5)
  3-O-(beta-D-xylosyl)-L-seryl-[protein] + UDP-alpha-D-galactose = 3-O-(beta-D-galactosyl-(1->4)-beta-D-xylosyl)-L-seryl-[protein] + UDP + H(+) [RHEA:15297]
Member: N-acetylgalactosaminide beta-1,3-galactosyltransferase (EC 2.4.1.122). Genes: ENSMMOG00000006783.1 (A0A3Q3W9Z2), ENSMMOG00000011842.1 (A0A3Q3WKP2), ENSMMOG00000021845.1 (A0A3Q3XN63)
  an N-acetyl-alpha-D-galactosaminyl derivative + UDP-alpha-D-galactose = a beta-D-galactosyl-(1->3)-N-acetyl-alpha-D-galactosaminyl derivative + UDP + H(+) [RHEA:15621]
Member: alpha-1,6-mannosyl-glycoprotein 6-beta-N-acetylglucosaminyltransferase (EC 2.4.1.155). Genes: ENSMMOG00000002019.1 (A0A3Q3VLZ2), ENSMMOG00000005477.1 (A0A3Q3VZG6), ENSMMOG00000007791.1 (A0A3Q3W708), ENSMMOG00000008864.1 (A0A3Q3WR23), ENSMMOG00000012446.1 (A0A3Q4BCD5)
  N(4)-{beta-D-GlcNAc-(1->2)-[beta-D-GlcNAc-(1->4)]-alpha-D-Man-(1->3)-[beta-D-GlcNAc-(1->2)-alpha-D-Man-(1->6)]-beta-D-Man-(1->4)-beta-D-GlcNAc-(1->4)-beta-D-GlcNAc}-L-asparaginyl-[protein] + UDP-N-acetyl-alpha-D-glucosamine = N(4)-{beta-D-GlcNAc-(1->2)-[beta-D-GlcNAc-(1->4)]-alpha-D-Man-(1->3)-[beta-D-GlcNAc-(1->2)-[beta-D-GlcNAc-(1->6)]-alpha-D-Man-(1->6)]-beta-D-Man-(1->4)-beta-D-GlcNAc-(1->4)-beta-D-GlcNAc}-L-asparaginyl-[protein] + UDP + H(+) [RHEA:16921]
Member: N-acetyllactosamine synthase (EC 2.4.1.90). Genes: ENSMMOG00000004312.1 (A0A3Q3VV26), ENSMMOG00000004813.1 (A0A3Q3VX29), ENSMMOG00000016804.1 (A0A3Q3X999), ENSMMOG00000011552.1 (A0A3Q4BA51), ENSMMOG00000014473.1 (A0A3Q4BHP5)
  N-acetyl-D-glucosamine + UDP-alpha-D-galactose = beta-D-galactosyl-(1->4)-N-acetyl-D-glucosamine + UDP + H(+) [RHEA:17745]
Member: N-acetyllactosamine synthase (EC 2.4.1.90); neolactotriaosylceramide beta-1,4-galactosyltransferase (EC 2.4.1.275); beta-N-acetylglucosaminylglycopeptide beta-1,4-galactosyltransferase (EC 2.4.1.38). Genes: ENSMMOG00000012782.1 (A0A3Q3WWA9)
  N-acetyl-D-glucosamine + UDP-alpha-D-galactose = beta-D-galactosyl-(1->4)-N-acetyl-D-glucosamine + UDP + H(+) [RHEA:17745]
  a beta-D-GlcNAc-(1->3)-beta-D-Gal-(1->4)-beta-D-Glc-(1<->1)-Cer(d18:1(4E)) + UDP-alpha-D-galactose = a neolactoside nLc4Cer(d18:1(4E)) + UDP + H(+) [RHEA:31499]
  an N-acetyl-beta-D-glucosaminyl derivative + UDP-alpha-D-galactose = a beta-D-galactosyl-(1->4)-N-acetyl-beta-D-glucosaminyl derivative + UDP + H(+) [RHEA:22932]
  a neolactoside IV(3)-beta-GlcNAc-nLc4Cer + UDP-alpha-D-galactose = a neolactoside nLc6Cer + UDP + H(+) [RHEA:62548]
  a beta-D-glucosylceramide + UDP-alpha-D-galactose = a beta-D-galactosyl-(1->4)-beta-D-glucosyl-(1<->1)-ceramide + UDP + H(+) [RHEA:62552]
Member: N-acetyllactosamine synthase (EC 2.4.1.90); neolactotriaosylceramide beta-1,4-galactosyltransferase (EC 2.4.1.275); beta-N-acetylglucosaminylglycopeptide beta-1,4-galactosyltransferase (EC 2.4.1.38). Genes: ENSMMOG00000012782.1 (A0A3Q3WHB6)
  N-acetyl-D-glucosamine + UDP-alpha-D-galactose = beta-D-galactosyl-(1->4)-N-acetyl-D-glucosamine + UDP + H(+) [RHEA:17745]
  a beta-D-GlcNAc-(1->3)-beta-D-Gal-(1->4)-beta-D-Glc-(1<->1)-Cer(d18:1(4E)) + UDP-alpha-D-galactose = a neolactoside nLc4Cer(d18:1(4E)) + UDP + H(+) [RHEA:31499]
  an N-acetyl-beta-D-glucosaminyl derivative + UDP-alpha-D-galactose = a beta-D-galactosyl-(1->4)-N-acetyl-beta-D-glucosaminyl derivative + UDP + H(+) [RHEA:22932]
  a beta-D-glucosylceramide + UDP-alpha-D-galactose = a beta-D-galactosyl-(1->4)-beta-D-glucosyl-(1<->1)-ceramide + UDP + H(+) [RHEA:62552]
  a neolactoside IV(3)-beta-GlcNAc-nLc4Cer + UDP-alpha-D-galactose = a neolactoside nLc6Cer + UDP + H(+) [RHEA:62548]
Member: N-acetylglucosaminyl-proteoglycan 4-beta-glucuronosyltransferase (EC 2.4.1.225); glucuronosyl-N-acetylglucosaminyl-proteoglycan 4-alpha-N-acetylglucosaminyltransferase (EC 2.4.1.224). Genes: ENSMMOG00000008319.1 (A0A3Q3W935), ENSMMOG00000013386.1 (A0A3Q3WJ28), ENSMMOG00000015264.1 (A0A3Q3WQ20), ENSMMOG00000013400.1 (A0A3Q3X6M9)
  3-O-{alpha-D-GlcNAc-[(1->4)-beta-D-GlcA-(1->4)-alpha-D-GlcNAc](n)-(1->4)-beta-D-GlcA-(1->3)-beta-D-Gal-(1->3)-beta-D-Gal-(1->4)-beta-D-Xyl}-L-seryl-[protein] + UDP-alpha-D-glucuronate = 3-O-{[(1->4)-beta-D-GlcA-(1->4)-alpha-D-GlcNAc](n+1)-(1->4)-beta-D-GlcA-(1->3)-beta-D-Gal-(1->3)-beta-D-Gal-(1->4)-beta-D-Xyl}-L-seryl-[protein] + UDP + H(+) [RHEA:20908]
  3-O-{[(1->4)-beta-D-GlcA-(1->4)-alpha-D-GlcNAc](n)-(1->4)-beta-D-GlcA-(1->3)-beta-D-Gal-(1->3)-beta-D-Gal-(1->4)-beta-D-Xyl}-L-seryl-[protein] + UDP-N-acetyl-alpha-D-glucosamine = 3-O-{alpha-D-GlcNAc-[(1->4)-beta-D-GlcA-(1->4)-alpha-D-GlcNAc](n)-(1->4)-beta-D-GlcA-(1->3)-beta-D-Gal-(1->3)-beta-D-Gal-(1->4)-beta-D-Xyl}-L-seryl-[protein] + UDP + H(+) [RHEA:16213]
Member: dolichyl-phosphate beta-D-mannosyltransferase (EC 2.4.1.83). Genes: ENSMMOG00000013346.1 (A0A3Q3WQV1)
  a di-trans,poly-cis-dolichyl phosphate + GDP-alpha-D-mannose = a di-trans,poly-cis-dolichyl beta-D-mannosyl phosphate + GDP [RHEA:21184]
Member: dolichyl-diphosphooligosaccharide--protein glycotransferase (EC 2.4.99.18). Genes: ENSMMOG00000003106.1 (A0A3Q3VPD1), ENSMMOG00000005886.1 (A0A3Q3VWV3), ENSMMOG00000014995.1 (A0A3Q3WWA6)
  a di-trans,poly-cis-dolichyl diphosphooligosaccharide + L-asparaginyl-[protein] = N(4)-(oligosaccharide-(1->4)-N-acetyl-beta-D-glucosaminyl-(1->4)-N-acetyl-beta-D-glucosaminyl)-L-asparaginyl-[protein] + a di-trans,poly-cis-dolichyl diphosphate + H(+) [RHEA:22980]
Member: galactosylgalactosylxylosylprotein 3-beta-glucuronosyltransferase (EC 2.4.1.135). Genes: ENSMMOG00000005031.1 (A0A3Q3VXQ1), ENSMMOG00000005891.1 (A0A3Q3W0V3), ENSMMOG00000007496.1 (A0A3Q3W115), ENSMMOG00000014204.1 (A0A3Q3X133)
  3-O-(beta-D-galactosyl-(1->3)-beta-D-galactosyl-(1->4)-beta-D-xylosyl)-L-seryl-[protein] + UDP-alpha-D-glucuronate = 3-O-(beta-D-GlcA-(1->3)-beta-D-Gal-(1->3)-beta-D-Gal-(1->4)-beta-D-Xyl)-L-seryl-[protein] + UDP + H(+) [RHEA:24168]
Member: GDP-Man:Man2GlcNAc2-PP-dolichol alpha-1,6-mannosyltransferase (EC 2.4.1.257); GDP-Man:Man1GlcNAc2-PP-dolichol alpha-1,3-mannosyltransferase (EC 2.4.1.132). Genes: ENSMMOG00000003343.1 (A0A3Q4AJ17)
  an alpha-D-Man-(1->3)-beta-D-Man-(1->4)-beta-D-GlcNAc-(1->4)-alpha-D-GlcNAc-diphospho-di-trans,poly-cis-dolichol + GDP-alpha-D-mannose = an alpha-D-Man-(1->3)-[alpha-D-Man-(1->6)]-beta-D-Man-(1->4)-beta-D-GlcNAc-(1->4)-alpha-D-GlcNAc-diphospho-di-trans,poly-cis-dolichol + GDP + H(+) [RHEA:29519]
  a beta-D-Man-(1->4)-beta-D-GlcNAc-(1->4)-alpha-D-GlcNAc-diphospho-di-trans,poly-cis-dolichol + GDP-alpha-D-mannose = an alpha-D-Man-(1->3)-beta-D-Man-(1->4)-beta-D-GlcNAc-(1->4)-alpha-D-GlcNAc-diphospho-di-trans,poly-cis-dolichol + GDP + H(+) [RHEA:29515]
Member: GDP-Man:Man3GlcNAc2-PP-dolichol alpha-1,2-mannosyltransferase (EC 2.4.1.131). Genes: ENSMMOG00000006139.1 (A0A3Q3W7U0)
  an alpha-D-Man-(1->3)-[alpha-D-Man-(1->6)]-beta-D-Man-(1->4)-beta-D-GlcNAc-(1->4)-alpha-D-GlcNAc-diphospho-di-trans,poly-cis-dolichol + 2 GDP-alpha-D-mannose = an alpha-D-Man-(1->2)-alpha-D-Man-(1->2)-alpha-D-Man-(1->3)-[alpha-D-Man-(1->6)]-beta-D-Man-(1->4)-beta-D-GlcNAc-(1->4)-alpha-D-GlcNAc-diphospho-di-trans,poly-cis-dolichol + 2 GDP + 2 H(+) [RHEA:29523]
Member: dolichyl-P-Man:Man5GlcNAc2-PP-dolichol alpha-1,3-mannosyltransferase (EC 2.4.1.258). Genes: ENSMMOG00000011678.1 (A0A3Q3X0F7)
  an alpha-D-Man-(1->2)-alpha-D-Man-(1->2)-alpha-D-Man-(1->3)-[alpha-D-Man-(1->6)]-beta-D-Man-(1->4)-beta-D-GlcNAc-(1->4)-alpha-D-GlcNAc-diphospho-di-trans,poly-cis-dolichol + a di-trans,poly-cis-dolichyl beta-D-mannosyl phosphate = an alpha-D-Man-(1->2)-alpha-D-Man-(1->2)-alpha-D-Man-(1->3)-[alpha-D-Man-(1->3)-alpha-D-Man-(1->6)]-beta-D-Man-(1->4)-beta-D-GlcNAc-(1->4)-alpha-D-GlcNAc-diphospho-di-trans,poly-cis-dolichol + a di-trans,poly-cis-dolichyl phosphate + H(+) [RHEA:29527]
Member: dolichyl-P-Man:Man7GlcNAc2-PP-dolichol alpha-1,6-mannosyltransferase (EC 2.4.1.260). Genes: ENSMMOG00000002668.1 (A0A3Q4AGQ7)
  an alpha-D-Man-(1->2)-alpha-D-Man-(1->2)-alpha-D-Man-(1->3)-[alpha-D-Man-(1->2)-alpha-D-Man-(1->3)-alpha-D-Man-(1->6)]-beta-D-Man-(1->4)-beta-D-GlcNAc-(1->4)-alpha-D-GlcNAc-diphospho-di-trans,poly-cis-dolichol + a di-trans,poly-cis-dolichyl beta-D-mannosyl phosphate = an alpha-D-Man-(1->2)-alpha-D-Man-(1->2)-alpha-D-Man-(1->3)-[alpha-D-Man-(1->2)-alpha-D-Man-(1->3)-[alpha-D-Man-(1->6)]-alpha-D-Man-(1->6)]-beta-D-Man-(1->4)-beta-D-GlcNAc-(1->4)-alpha-D-GlcNAc-diphospho-di-trans,poly-cis-dolichol + a di-trans,poly-cis-dolichyl phosphate + H(+) [RHEA:29535]
Member: dolichyl-P-Glc:Man9GlcNAc2-PP-dolichol alpha-1,3-glucosyltransferase (EC 2.4.1.267). Genes: ENSMMOG00000001671.1 (A0A3Q3VTP0)
  an alpha-D-Man-(1->2)-alpha-D-Man-(1->2)-alpha-D-Man-(1->3)-[alpha-D-Man-(1->2)-alpha-D-Man-(1->3)-[alpha-D-Man-(1->2)-alpha-D-Man-(1->6)]-alpha-D-Man-(1->6)]-beta-D-Man-(1->4)-beta-D-GlcNAc-(1->4)-alpha-D-GlcNAc-diphospho-di-trans,poly-cis-dolichol + a di-trans,poly-cis-dolichyl beta-D-glucosyl phosphate = an alpha-D-Glc-(1->3)-alpha-D-Man-(1->2)-alpha-D-Man-(1->2)-alpha-D-Man-(1->3)-[alpha-D-Man-(1->2)-alpha-D-Man-(1->3)-[alpha-D-Man-(1->2)-alpha-D-Man-(1->6)]-alpha-D-Man-(1->6)]-beta-D-Man-(1->4)-beta-D-GlcNAc-(1->4)-alpha-D-GlcNAc-diphospho-di-trans,poly-cis-dolichol + a di-trans,poly-cis-dolichyl phosphate + H(+) [RHEA:30635]
Member: glucosylceramide beta-1,4-galactosyltransferase (EC 2.4.1.274). Genes: ENSMMOG00000008312.1 (A0A3Q3WF48), ENSMMOG00000020400.1 (A0A3Q3X7H2)
  a beta-D-glucosyl-(1<->1')-N-acylsphing-4-enine + UDP-alpha-D-galactose = a beta-D-Gal-(1->4)-beta-D-Glc-(1<->1)-Cer(d18:1(4E)) + UDP + H(+) [RHEA:31495]
Member: protein O-mannose beta-1,4-N-acetylglucosaminyltransferase (EC 2.4.1.312). Genes: ENSMMOG00000003115.1 (A0A3Q3VRY0)
  3-O-(alpha-D-mannosyl)-L-threonyl-[protein] + UDP-N-acetyl-alpha-D-glucosamine = 3-O-(N-acetyl-beta-D-glucosaminyl-(1->4)-alpha-D-mannosyl)-L-threonyl-[protein] + UDP + H(+) [RHEA:37663]
Member. Genes: ENSMMOG00000012902.1 (A0A3Q3WHN5)
  3-O-[beta-D-Xyl-(1->4)-Rib-ol-P-Rib-ol-P-3-beta-D-GalNAc-(1->3)-beta-D-GlcNAc-(1->4)-(O-6-P-alpha-D-Man)]-Thr-[protein] + UDP-alpha-D-glucuronate = 3-O-[beta-D-GlcA-(1->3)-beta-D-Xyl-(1->4)-Rib-ol-P-Rib-ol-P-3-beta-D-GalNAc-(1->3)-beta-D-GlcNAc-(1->4)-(O-6-P-alpha-D-Man)]-Thr-[protein] + UDP + H(+) [RHEA:46860]
Member: polypeptide N-acetylgalactosaminyltransferase (EC 2.4.1.41). Genes: ENSMMOG00000001288.1 (A0A3Q3VM18), ENSMMOG00000005116.1 (A0A3Q3VUV2), ENSMMOG00000003599.1 (A0A3Q3W7E9), ENSMMOG00000012620.1 (A0A3Q3WNB9), ENSMMOG00000019301.1 (A0A3Q3X3F1), ENSMMOG00000021500.1 (A0A3Q3XBL4), ENSMMOG00000015844.1 (A0A3Q3XE09)
  L-threonyl-[protein] + UDP-N-acetyl-alpha-D-galactosamine = a 3-O-[N-acetyl-alpha-D-galactosaminyl]-L-threonyl-[protein] + UDP + H(+) [RHEA:52424]
  L-seryl-[protein] + UDP-N-acetyl-alpha-D-galactosamine = a 3-O-[N-acetyl-alpha-D-galactosaminyl]-L-seryl-[protein] + UDP + H(+) [RHEA:23956]
Member: ditrans,polycis-polyprenyl diphosphate synthase [(2E,6E)-farnesyl diphosphate specific] (EC 2.5.1.87). Genes: ENSMMOG00000015177.1 (A0A3Q4BJ92)
  n isopentenyl diphosphate + (2E,6E)-farnesyl diphosphate = a di-trans,poly-cis-polyprenyl diphosphate + n diphosphate [RHEA:53008]
Member: dolichyl-phosphate-mannose--protein mannosyltransferase (EC 2.4.1.109). Genes: ENSMMOG00000001525.1 (A0A3Q3W0E8)
  a di-trans,poly-cis-dolichyl beta-D-mannosyl phosphate + L-threonyl-[protein] = 3-O-(alpha-D-mannosyl)-L-threonyl-[protein] + a di-trans,poly-cis-dolichyl phosphate + H(+) [RHEA:53396]
  a di-trans,poly-cis-dolichyl beta-D-mannosyl phosphate + L-seryl-[protein] = 3-O-(alpha-D-mannosyl)-L-seryl-[protein] + a di-trans,poly-cis-dolichyl phosphate + H(+) [RHEA:17377]
Member. Genes: ENSMMOG00000016911.1 (A0A3Q4BNK3)
  3-O-(alpha-D-mannosyl)-L-threonyl-[protein] + UDP-N-acetyl-alpha-D-glucosamine = 3-O-(N-acetyl-beta-D-glucosaminyl-(1->2)-alpha-D-mannosyl)-L-threonyl-[protein] + UDP + H(+) [RHEA:54128]
Member. Genes: ENSMMOG00000008735.1 (A0A3Q3W4V1), ENSMMOG00000021209.1 (A0A3Q3XGM9)
  an N-acetyl-alpha-neuraminyl-(2->3)-beta-D-galactosyl-(1->4)-N-acetyl-beta-D-glucosaminyl derivative + GDP-beta-L-fucose = an alpha-Neu5Ac-(2->3)-beta-D-Gal-(1->4)-[alpha-L-Fuc-(1->3)]-beta-D-GlcNAc derivative + GDP + H(+) [RHEA:56076]
Member: 4-galactosyl-N-acetylglucosaminide 3-alpha-L-fucosyltransferase (EC 2.4.1.152). Genes: ENSMMOG00000012858.1 (A0A3Q3WWI4)
  an N-acetyl-alpha-neuraminyl-(2->3)-beta-D-galactosyl-(1->4)-N-acetyl-beta-D-glucosaminyl derivative + GDP-beta-L-fucose = an alpha-Neu5Ac-(2->3)-beta-D-Gal-(1->4)-[alpha-L-Fuc-(1->3)]-beta-D-GlcNAc derivative + GDP + H(+) [RHEA:56076]
  a beta-D-galactosyl-(1->4)-N-acetyl-beta-D-glucosaminyl derivative + GDP-beta-L-fucose = a beta-D-galactosyl-(1->4)-[alpha-L-fucosyl-(1->3)]-N-acetyl-beta-D-glucosaminyl derivative + GDP + H(+) [RHEA:14257]
  a neolactoside nLc4Cer + GDP-beta-L-fucose = a neolactoside III(3)-alpha-Fuc-nLc4Cer + GDP + H(+) [RHEA:48376]
  an alpha-Neu5Ac-(2->3)-beta-D-Gal-(1->4)-beta-D-GlcNAc-(1->3)-beta-D-Gal-(1->4)-beta-D-GlcNAc derivative + GDP-beta-L-fucose = an alpha-Neu5Ac-(2->3)-beta-D-Gal-(1->4)-beta-D-GlcNAc-(1->3)-beta-D-Gal-(1->4)-[alpha-L-Fuc-(1->3)]-beta-D-GlcNAc derivative + GDP + H(+) [RHEA:68044]
  alpha-D-galactosyl-(1->3)-beta-D-galactosyl-(1->4)-N-acetyl-beta-D-glucosaminyl-(1->3)-beta-D-galactosyl-(1->4)-beta-D-glucosyl-(1<->1')-ceramide + GDP-beta-L-fucose = a neolactoside IV(3)-alpha-Gal,III(3)-alpha-Fuc-nLc4Cer + GDP + H(+) [RHEA:48380]
  alpha-N-glycoloylneuraminosyl-(2->3)-beta-D-galactosyl-(1->4)-N-acetyl-beta-D-glucosaminyl-(1->3)-beta-D-galactosyl-(1->4)-N-acetyl-beta-D-glucosaminyl-(1->3)-beta-D-galactosyl-(1->4)-beta-D-glucosyl-(1<->1')-ceramide + GDP-beta-L-fucose = alpha-N-glycoloylneuraminosyl-(2->3)-beta-D-galactosyl-(1->4)-N-acetyl-beta-D-glucosaminyl-(1->3)-beta-D-galactosyl-(1->4)-[alpha-L-fucosyl-(1->3)]-N-acetyl-beta-D-glucosaminyl-(1->3)-beta-D-galactosyl-(1->4)-beta-D-glucosyl-(1<->1')-ceramide + GDP + H(+) [RHEA:48388]
  beta-D-Gal-(1->4)-beta-D-GlcNAc-(1->3)-beta-D-Gal-(1->4)-D-Glc + GDP-beta-L-fucose = beta-D-Gal-(1->4)-[alpha-L-Fuc-(1->3)]-beta-D-GlcNAc-(1->3)-beta-D-Gal-(1->4)-D-Glc + GDP + H(+) [RHEA:77187]
  an alpha-L-Fuc-(1->2)-beta-D-Gal-(1->4)-beta-D-GlcNAc derivative + GDP-beta-L-fucose = an alpha-L-Fuc-(1->2)-beta-D-Gal-(1->4)-[alpha-L-Fuc-(1->3)]-beta-D-GlcNAc derivative + GDP + H(+) [RHEA:77191]
Member: 4-galactosyl-N-acetylglucosaminide 3-alpha-L-fucosyltransferase (EC 2.4.1.152). Genes: ENSMMOG00000021885.1 (A0A3Q4C177)
  an N-acetyl-alpha-neuraminyl-(2->3)-beta-D-galactosyl-(1->4)-N-acetyl-beta-D-glucosaminyl derivative + GDP-beta-L-fucose = an alpha-Neu5Ac-(2->3)-beta-D-Gal-(1->4)-[alpha-L-Fuc-(1->3)]-beta-D-GlcNAc derivative + GDP + H(+) [RHEA:56076]
  a beta-D-galactosyl-(1->4)-N-acetyl-beta-D-glucosaminyl derivative + GDP-beta-L-fucose = a beta-D-galactosyl-(1->4)-[alpha-L-fucosyl-(1->3)]-N-acetyl-beta-D-glucosaminyl derivative + GDP + H(+) [RHEA:14257]
  a neolactoside nLc4Cer + GDP-beta-L-fucose = a neolactoside III(3)-alpha-Fuc-nLc4Cer + GDP + H(+) [RHEA:48376]
  an alpha-Neu5Ac-(2->3)-beta-D-Gal-(1->4)-beta-D-GlcNAc-(1->3)-beta-D-Gal-(1->4)-beta-D-GlcNAc derivative + GDP-beta-L-fucose = an alpha-Neu5Ac-(2->3)-beta-D-Gal-(1->4)-beta-D-GlcNAc-(1->3)-beta-D-Gal-(1->4)-[alpha-L-Fuc-(1->3)]-beta-D-GlcNAc derivative + GDP + H(+) [RHEA:68044]
  alpha-N-glycoloylneuraminosyl-(2->3)-beta-D-galactosyl-(1->4)-N-acetyl-beta-D-glucosaminyl-(1->3)-beta-D-galactosyl-(1->4)-N-acetyl-beta-D-glucosaminyl-(1->3)-beta-D-galactosyl-(1->4)-beta-D-glucosyl-(1<->1')-ceramide + GDP-beta-L-fucose = alpha-N-glycoloylneuraminosyl-(2->3)-beta-D-galactosyl-(1->4)-N-acetyl-beta-D-glucosaminyl-(1->3)-beta-D-galactosyl-(1->4)-[alpha-L-fucosyl-(1->3)]-N-acetyl-beta-D-glucosaminyl-(1->3)-beta-D-galactosyl-(1->4)-beta-D-glucosyl-(1<->1')-ceramide + GDP + H(+) [RHEA:48388]
  beta-D-Gal-(1->4)-beta-D-GlcNAc-(1->3)-beta-D-Gal-(1->4)-D-Glc + GDP-beta-L-fucose = beta-D-Gal-(1->4)-[alpha-L-Fuc-(1->3)]-beta-D-GlcNAc-(1->3)-beta-D-Gal-(1->4)-D-Glc + GDP + H(+) [RHEA:77187]
  an alpha-L-Fuc-(1->2)-beta-D-Gal-(1->4)-beta-D-GlcNAc derivative + GDP-beta-L-fucose = an alpha-L-Fuc-(1->2)-beta-D-Gal-(1->4)-[alpha-L-Fuc-(1->3)]-beta-D-GlcNAc derivative + GDP + H(+) [RHEA:77191]
  alpha-D-galactosyl-(1->3)-beta-D-galactosyl-(1->4)-N-acetyl-beta-D-glucosaminyl-(1->3)-beta-D-galactosyl-(1->4)-beta-D-glucosyl-(1<->1')-ceramide + GDP-beta-L-fucose = a neolactoside IV(3)-alpha-Gal,III(3)-alpha-Fuc-nLc4Cer + GDP + H(+) [RHEA:48380]
Member: 4-galactosyl-N-acetylglucosaminide 3-alpha-L-fucosyltransferase (EC 2.4.1.152). Genes: ENSMMOG00000020081.1 (A0A3Q3XDG3)
  an N-acetyl-alpha-neuraminyl-(2->3)-beta-D-galactosyl-(1->4)-N-acetyl-beta-D-glucosaminyl derivative + GDP-beta-L-fucose = an alpha-Neu5Ac-(2->3)-beta-D-Gal-(1->4)-[alpha-L-Fuc-(1->3)]-beta-D-GlcNAc derivative + GDP + H(+) [RHEA:56076]
  a beta-D-galactosyl-(1->4)-N-acetyl-beta-D-glucosaminyl derivative + GDP-beta-L-fucose = a beta-D-galactosyl-(1->4)-[alpha-L-fucosyl-(1->3)]-N-acetyl-beta-D-glucosaminyl derivative + GDP + H(+) [RHEA:14257]
  a neolactoside nLc4Cer + GDP-beta-L-fucose = a neolactoside III(3)-alpha-Fuc-nLc4Cer + GDP + H(+) [RHEA:48376]
  an alpha-Neu5Ac-(2->3)-beta-D-Gal-(1->4)-beta-D-GlcNAc-(1->3)-beta-D-Gal-(1->4)-beta-D-GlcNAc derivative + GDP-beta-L-fucose = an alpha-Neu5Ac-(2->3)-beta-D-Gal-(1->4)-beta-D-GlcNAc-(1->3)-beta-D-Gal-(1->4)-[alpha-L-Fuc-(1->3)]-beta-D-GlcNAc derivative + GDP + H(+) [RHEA:68044]
  beta-D-Gal-(1->4)-beta-D-GlcNAc-(1->3)-beta-D-Gal-(1->4)-D-Glc + GDP-beta-L-fucose = beta-D-Gal-(1->4)-[alpha-L-Fuc-(1->3)]-beta-D-GlcNAc-(1->3)-beta-D-Gal-(1->4)-D-Glc + GDP + H(+) [RHEA:77187]
  an alpha-L-Fuc-(1->2)-beta-D-Gal-(1->4)-beta-D-GlcNAc derivative + GDP-beta-L-fucose = an alpha-L-Fuc-(1->2)-beta-D-Gal-(1->4)-[alpha-L-Fuc-(1->3)]-beta-D-GlcNAc derivative + GDP + H(+) [RHEA:77191]
  alpha-D-galactosyl-(1->3)-beta-D-galactosyl-(1->4)-N-acetyl-beta-D-glucosaminyl-(1->3)-beta-D-galactosyl-(1->4)-beta-D-glucosyl-(1<->1')-ceramide + GDP-beta-L-fucose = a neolactoside IV(3)-alpha-Gal,III(3)-alpha-Fuc-nLc4Cer + GDP + H(+) [RHEA:48380]
  alpha-N-glycoloylneuraminosyl-(2->3)-beta-D-galactosyl-(1->4)-N-acetyl-beta-D-glucosaminyl-(1->3)-beta-D-galactosyl-(1->4)-N-acetyl-beta-D-glucosaminyl-(1->3)-beta-D-galactosyl-(1->4)-beta-D-glucosyl-(1<->1')-ceramide + GDP-beta-L-fucose = alpha-N-glycoloylneuraminosyl-(2->3)-beta-D-galactosyl-(1->4)-N-acetyl-beta-D-glucosaminyl-(1->3)-beta-D-galactosyl-(1->4)-[alpha-L-fucosyl-(1->3)]-N-acetyl-beta-D-glucosaminyl-(1->3)-beta-D-galactosyl-(1->4)-beta-D-glucosyl-(1<->1')-ceramide + GDP + H(+) [RHEA:48388]
Member: 4-galactosyl-N-acetylglucosaminide 3-alpha-L-fucosyltransferase (EC 2.4.1.152). Genes: ENSMMOG00000009928.1 (A0A3Q3WKQ7)
  an N-acetyl-alpha-neuraminyl-(2->3)-beta-D-galactosyl-(1->4)-N-acetyl-beta-D-glucosaminyl derivative + GDP-beta-L-fucose = an alpha-Neu5Ac-(2->3)-beta-D-Gal-(1->4)-[alpha-L-Fuc-(1->3)]-beta-D-GlcNAc derivative + GDP + H(+) [RHEA:56076]
  a beta-D-galactosyl-(1->4)-N-acetyl-beta-D-glucosaminyl derivative + GDP-beta-L-fucose = a beta-D-galactosyl-(1->4)-[alpha-L-fucosyl-(1->3)]-N-acetyl-beta-D-glucosaminyl derivative + GDP + H(+) [RHEA:14257]
  an alpha-Neu5Ac-(2->3)-beta-D-Gal-(1->4)-beta-D-GlcNAc-(1->3)-beta-D-Gal-(1->4)-beta-D-GlcNAc derivative + GDP-beta-L-fucose = an alpha-Neu5Ac-(2->3)-beta-D-Gal-(1->4)-beta-D-GlcNAc-(1->3)-beta-D-Gal-(1->4)-[alpha-L-Fuc-(1->3)]-beta-D-GlcNAc derivative + GDP + H(+) [RHEA:68044]
  a neolactoside nLc4Cer + GDP-beta-L-fucose = a neolactoside III(3)-alpha-Fuc-nLc4Cer + GDP + H(+) [RHEA:48376]
  alpha-D-galactosyl-(1->3)-beta-D-galactosyl-(1->4)-N-acetyl-beta-D-glucosaminyl-(1->3)-beta-D-galactosyl-(1->4)-beta-D-glucosyl-(1<->1')-ceramide + GDP-beta-L-fucose = a neolactoside IV(3)-alpha-Gal,III(3)-alpha-Fuc-nLc4Cer + GDP + H(+) [RHEA:48380]
  beta-D-Gal-(1->4)-beta-D-GlcNAc-(1->3)-beta-D-Gal-(1->4)-D-Glc + GDP-beta-L-fucose = beta-D-Gal-(1->4)-[alpha-L-Fuc-(1->3)]-beta-D-GlcNAc-(1->3)-beta-D-Gal-(1->4)-D-Glc + GDP + H(+) [RHEA:77187]
  an alpha-L-Fuc-(1->2)-beta-D-Gal-(1->4)-beta-D-GlcNAc derivative + GDP-beta-L-fucose = an alpha-L-Fuc-(1->2)-beta-D-Gal-(1->4)-[alpha-L-Fuc-(1->3)]-beta-D-GlcNAc derivative + GDP + H(+) [RHEA:77191]
  alpha-N-glycoloylneuraminosyl-(2->3)-beta-D-galactosyl-(1->4)-N-acetyl-beta-D-glucosaminyl-(1->3)-beta-D-galactosyl-(1->4)-N-acetyl-beta-D-glucosaminyl-(1->3)-beta-D-galactosyl-(1->4)-beta-D-glucosyl-(1<->1')-ceramide + GDP-beta-L-fucose = alpha-N-glycoloylneuraminosyl-(2->3)-beta-D-galactosyl-(1->4)-N-acetyl-beta-D-glucosaminyl-(1->3)-beta-D-galactosyl-(1->4)-[alpha-L-fucosyl-(1->3)]-N-acetyl-beta-D-glucosaminyl-(1->3)-beta-D-galactosyl-(1->4)-beta-D-glucosyl-(1<->1')-ceramide + GDP + H(+) [RHEA:48388]
Member: 4-galactosyl-N-acetylglucosaminide 3-alpha-L-fucosyltransferase (EC 2.4.1.152). Genes: ENSMMOG00000020082.1 (A0A3Q4BWL3)
  an N-acetyl-alpha-neuraminyl-(2->3)-beta-D-galactosyl-(1->4)-N-acetyl-beta-D-glucosaminyl derivative + GDP-beta-L-fucose = an alpha-Neu5Ac-(2->3)-beta-D-Gal-(1->4)-[alpha-L-Fuc-(1->3)]-beta-D-GlcNAc derivative + GDP + H(+) [RHEA:56076]
  a beta-D-galactosyl-(1->4)-N-acetyl-beta-D-glucosaminyl derivative + GDP-beta-L-fucose = a beta-D-galactosyl-(1->4)-[alpha-L-fucosyl-(1->3)]-N-acetyl-beta-D-glucosaminyl derivative + GDP + H(+) [RHEA:14257]
  an alpha-Neu5Ac-(2->3)-beta-D-Gal-(1->4)-beta-D-GlcNAc-(1->3)-beta-D-Gal-(1->4)-beta-D-GlcNAc derivative + GDP-beta-L-fucose = an alpha-Neu5Ac-(2->3)-beta-D-Gal-(1->4)-beta-D-GlcNAc-(1->3)-beta-D-Gal-(1->4)-[alpha-L-Fuc-(1->3)]-beta-D-GlcNAc derivative + GDP + H(+) [RHEA:68044]
  a neolactoside nLc4Cer + GDP-beta-L-fucose = a neolactoside III(3)-alpha-Fuc-nLc4Cer + GDP + H(+) [RHEA:48376]
  an alpha-L-Fuc-(1->2)-beta-D-Gal-(1->4)-beta-D-GlcNAc derivative + GDP-beta-L-fucose = an alpha-L-Fuc-(1->2)-beta-D-Gal-(1->4)-[alpha-L-Fuc-(1->3)]-beta-D-GlcNAc derivative + GDP + H(+) [RHEA:77191]
  alpha-D-galactosyl-(1->3)-beta-D-galactosyl-(1->4)-N-acetyl-beta-D-glucosaminyl-(1->3)-beta-D-galactosyl-(1->4)-beta-D-glucosyl-(1<->1')-ceramide + GDP-beta-L-fucose = a neolactoside IV(3)-alpha-Gal,III(3)-alpha-Fuc-nLc4Cer + GDP + H(+) [RHEA:48380]
  beta-D-Gal-(1->4)-beta-D-GlcNAc-(1->3)-beta-D-Gal-(1->4)-D-Glc + GDP-beta-L-fucose = beta-D-Gal-(1->4)-[alpha-L-Fuc-(1->3)]-beta-D-GlcNAc-(1->3)-beta-D-Gal-(1->4)-D-Glc + GDP + H(+) [RHEA:77187]
  alpha-N-glycoloylneuraminosyl-(2->3)-beta-D-galactosyl-(1->4)-N-acetyl-beta-D-glucosaminyl-(1->3)-beta-D-galactosyl-(1->4)-N-acetyl-beta-D-glucosaminyl-(1->3)-beta-D-galactosyl-(1->4)-beta-D-glucosyl-(1<->1')-ceramide + GDP-beta-L-fucose = alpha-N-glycoloylneuraminosyl-(2->3)-beta-D-galactosyl-(1->4)-N-acetyl-beta-D-glucosaminyl-(1->3)-beta-D-galactosyl-(1->4)-[alpha-L-fucosyl-(1->3)]-N-acetyl-beta-D-glucosaminyl-(1->3)-beta-D-galactosyl-(1->4)-beta-D-glucosyl-(1<->1')-ceramide + GDP + H(+) [RHEA:48388]
Member: 4-galactosyl-N-acetylglucosaminide 3-alpha-L-fucosyltransferase (EC 2.4.1.152). Genes: ENSMMOG00000009613.1 (A0A3Q3WTF0)
  an N-acetyl-alpha-neuraminyl-(2->3)-beta-D-galactosyl-(1->4)-N-acetyl-beta-D-glucosaminyl derivative + GDP-beta-L-fucose = an alpha-Neu5Ac-(2->3)-beta-D-Gal-(1->4)-[alpha-L-Fuc-(1->3)]-beta-D-GlcNAc derivative + GDP + H(+) [RHEA:56076]
  a beta-D-galactosyl-(1->4)-N-acetyl-beta-D-glucosaminyl derivative + GDP-beta-L-fucose = a beta-D-galactosyl-(1->4)-[alpha-L-fucosyl-(1->3)]-N-acetyl-beta-D-glucosaminyl derivative + GDP + H(+) [RHEA:14257]
  an alpha-Neu5Ac-(2->3)-beta-D-Gal-(1->4)-beta-D-GlcNAc-(1->3)-beta-D-Gal-(1->4)-beta-D-GlcNAc derivative + GDP-beta-L-fucose = an alpha-Neu5Ac-(2->3)-beta-D-Gal-(1->4)-beta-D-GlcNAc-(1->3)-beta-D-Gal-(1->4)-[alpha-L-Fuc-(1->3)]-beta-D-GlcNAc derivative + GDP + H(+) [RHEA:68044]
  a neolactoside nLc4Cer + GDP-beta-L-fucose = a neolactoside III(3)-alpha-Fuc-nLc4Cer + GDP + H(+) [RHEA:48376]
  an alpha-L-Fuc-(1->2)-beta-D-Gal-(1->4)-beta-D-GlcNAc derivative + GDP-beta-L-fucose = an alpha-L-Fuc-(1->2)-beta-D-Gal-(1->4)-[alpha-L-Fuc-(1->3)]-beta-D-GlcNAc derivative + GDP + H(+) [RHEA:77191]
  beta-D-Gal-(1->4)-beta-D-GlcNAc-(1->3)-beta-D-Gal-(1->4)-D-Glc + GDP-beta-L-fucose = beta-D-Gal-(1->4)-[alpha-L-Fuc-(1->3)]-beta-D-GlcNAc-(1->3)-beta-D-Gal-(1->4)-D-Glc + GDP + H(+) [RHEA:77187]
  alpha-D-galactosyl-(1->3)-beta-D-galactosyl-(1->4)-N-acetyl-beta-D-glucosaminyl-(1->3)-beta-D-galactosyl-(1->4)-beta-D-glucosyl-(1<->1')-ceramide + GDP-beta-L-fucose = a neolactoside IV(3)-alpha-Gal,III(3)-alpha-Fuc-nLc4Cer + GDP + H(+) [RHEA:48380]
  alpha-N-glycoloylneuraminosyl-(2->3)-beta-D-galactosyl-(1->4)-N-acetyl-beta-D-glucosaminyl-(1->3)-beta-D-galactosyl-(1->4)-N-acetyl-beta-D-glucosaminyl-(1->3)-beta-D-galactosyl-(1->4)-beta-D-glucosyl-(1<->1')-ceramide + GDP-beta-L-fucose = alpha-N-glycoloylneuraminosyl-(2->3)-beta-D-galactosyl-(1->4)-N-acetyl-beta-D-glucosaminyl-(1->3)-beta-D-galactosyl-(1->4)-[alpha-L-fucosyl-(1->3)]-N-acetyl-beta-D-glucosaminyl-(1->3)-beta-D-galactosyl-(1->4)-beta-D-glucosyl-(1<->1')-ceramide + GDP + H(+) [RHEA:48388]
Member. Genes: ENSMMOG00000008915.1 (A0A3Q3WAW8), ENSMMOG00000020112.1 (A0A3Q3XP66)
  N(4)-(alpha-D-Man-(1->2)-alpha-D-Man-(1->2)-alpha-D-Man-(1->3)-[alpha-D-Man-(1->2)-alpha-D-Man-(1->3)-[alpha-D-Man-(1->2)-alpha-D-Man-(1->6)]-alpha-D-Man-(1->6)]-beta-D-Man-(1->4)-beta-D-GlcNAc-(1->4)-beta-D-GlcNAc)-L-asparaginyl-[protein] (N-glucan mannose isomer 9A1,2,3B1,2,3) + UDP-alpha-D-glucose = N(4)-(alpha-D-Glc-(1->3)-alpha-D-Man-(1->2)-alpha-D-Man-(1->2)-alpha-D-Man-(1->3)-[alpha-D-Man-(1->2)-alpha-D-Man-(1->3)-[alpha-D-Man-(1->2)-alpha-D-Man-(1->6)]-alpha-D-Man-(1->6)]-beta-D-Man-(1->4)-beta-D-GlcNAc-(1->4)-beta-D-GlcNAc)-L-asparaginyl-[protein] + UDP + H(+) [RHEA:61304]
Member: peptide-O-fucosyltransferase (EC 2.4.1.221). Genes: ENSMMOG00000008668.1 (A0A3Q3WA12)
  L-seryl-[protein] + GDP-beta-L-fucose = 3-O-(alpha-L-fucosyl)-L-seryl-[protein] + GDP + H(+) [RHEA:63644]
  L-threonyl-[protein] + GDP-beta-L-fucose = 3-O-(alpha-L-fucosyl)-L-threonyl-[protein] + GDP + H(+) [RHEA:70491]
Member: peptide-O-fucosyltransferase (EC 2.4.1.221); 4-galactosyl-N-acetylglucosaminide 3-alpha-L-fucosyltransferase (EC 2.4.1.152). Genes: ENSMMOG00000012554.1 (A0A3Q4BCP4)
  L-seryl-[protein] + GDP-beta-L-fucose = 3-O-(alpha-L-fucosyl)-L-seryl-[protein] + GDP + H(+) [RHEA:63644]
  L-threonyl-[protein] + GDP-beta-L-fucose = 3-O-(alpha-L-fucosyl)-L-threonyl-[protein] + GDP + H(+) [RHEA:70491]
  an N-acetyl-alpha-neuraminyl-(2->3)-beta-D-galactosyl-(1->4)-N-acetyl-beta-D-glucosaminyl derivative + GDP-beta-L-fucose = an alpha-Neu5Ac-(2->3)-beta-D-Gal-(1->4)-[alpha-L-Fuc-(1->3)]-beta-D-GlcNAc derivative + GDP + H(+) [RHEA:56076]
  a beta-D-galactosyl-(1->4)-N-acetyl-beta-D-glucosaminyl derivative + GDP-beta-L-fucose = a beta-D-galactosyl-(1->4)-[alpha-L-fucosyl-(1->3)]-N-acetyl-beta-D-glucosaminyl derivative + GDP + H(+) [RHEA:14257]
  an alpha-Neu5Ac-(2->3)-beta-D-Gal-(1->4)-beta-D-GlcNAc-(1->3)-beta-D-Gal-(1->4)-beta-D-GlcNAc derivative + GDP-beta-L-fucose = an alpha-Neu5Ac-(2->3)-beta-D-Gal-(1->4)-beta-D-GlcNAc-(1->3)-beta-D-Gal-(1->4)-[alpha-L-Fuc-(1->3)]-beta-D-GlcNAc derivative + GDP + H(+) [RHEA:68044]
  an alpha-Neu5Ac-(2->3)-beta-D-Gal-(1->4)-beta-D-GlcNAc6S derivative + GDP-beta-L-fucose = an alpha-Neu5Ac-(2->3)-beta-D-Gal-(1->4)-[alpha-L-Fuc-(1->3)]-beta-D-GlcNAc6S derivative + GDP + H(+) [RHEA:62004]
Member: peptide-O-fucosyltransferase (EC 2.4.1.221). Genes: ENSMMOG00000017602.1 (A0A3Q3X4S7)
  L-threonyl-[protein] + GDP-beta-L-fucose = 3-O-(alpha-L-fucosyl)-L-threonyl-[protein] + GDP + H(+) [RHEA:70491]
  L-seryl-[protein] + GDP-beta-L-fucose = 3-O-(alpha-L-fucosyl)-L-seryl-[protein] + GDP + H(+) [RHEA:63644]
Member: polyprenal reductase (EC 1.3.1.94); 3-oxo-5alpha-steroid 4-dehydrogenase (NADP(+)) (EC 1.3.1.22). Genes: ENSMMOG00000006559.1 (A0A3Q3W350)
  a di-trans,poly-cis-dolichal + NADP(+) = a di-trans,poly-cis-polyprenal + NADPH + H(+) [RHEA:80727]
  17beta-hydroxy-5alpha-androstan-3-one + NADP(+) = testosterone + NADPH + H(+) [RHEA:50820]
  androst-4-ene-3,17-dione + NADPH + H(+) = 5alpha-androstan-3,17-dione + NADP(+) [RHEA:50816]
  a 3-oxo-5alpha-steroid + NADP(+) = a 3-oxo-Delta(4)-steroid + NADPH + H(+) [RHEA:54384]
Other members. Genes: ENSMMOG00000001227.1 (A0A3Q3VKH2), ENSMMOG00000001429.1 (A0A3Q3VKQ9), ENSMMOG00000000847.1 (A0A3Q3VL27), ENSMMOG00000001937.1 (A0A3Q3VLS5), ENSMMOG00000003961.1 (A0A3Q3VRI6), ENSMMOG00000003331.1 (A0A3Q3VSH9), ENSMMOG00000003802.1 (A0A3Q3VTM8), ENSMMOG00000004813.1 (A0A3Q3VTY2), ENSMMOG00000005068.1 (A0A3Q3VUM6), ENSMMOG00000005120.1 (A0A3Q3W4F2), ENSMMOG00000004566.1 (A0A3Q3WHD1), ENSMMOG00000014548.1 (A0A3Q3WUZ7), ENSMMOG00000010159.1 (A0A3Q3WV82), ENSMMOG00000017092.1 (A0A3Q3WVK4), ENSMMOG00000015799.1 (A0A3Q3WYT8), ENSMMOG00000018751.1 (A0A3Q3X1D0), ENSMMOG00000014694.1 (A0A3Q3X2K4), ENSMMOG00000017004.1 (A0A3Q3X306), ENSMMOG00000012590.1 (A0A3Q3X3I5), ENSMMOG00000015264.1 (A0A3Q3X4A8), ENSMMOG00000019418.1 (A0A3Q3XB75), ENSMMOG00000015255.1 (A0A3Q3XC81), ENSMMOG00000016458.1 (A0A3Q3XFL3), ENSMMOG00000019361.1 (A0A3Q3XH29), ENSMMOG00000019848.1 (A0A3Q3XIC8), ENSMMOG00000020184.1 (A0A3Q3XJ73), ENSMMOG00000019756.1 (A0A3Q3XNG4), ENSMMOG00000003599.1 (A0A3Q4AK12), ENSMMOG00000008990.1 (A0A3Q4B2P4), ENSMMOG00000011820.1 (A0A3Q4BAU5), ENSMMOG00000012634.1 (A0A3Q4BCY4), ENSMMOG00000019851.1 (A0A3Q4BVZ9), ENSMMOG00000021030.1 (A0A3Q4BZ05), ENSMMOG00000021643.1 (A0A3Q4C0L0)

Pathway: protein glycosylation (protein modification) in Mola mola.
